One subsystem of KBase model GCF_000013725.1, a genome-scale metabolic model of Methanococcoides burtonii DSM 6242: 4 reactions and 2 genes.
The model file names no subsystems; reactions are grouped by the subsystem or pathway that their identifiers have in BiGG, VMH, KEGG or MetaCyc, so a group may be only a fragment of its pathway.

1. (S)-malate hydro-lyase (fumarate-forming), EC 4.2.1.2
   L-Malate <=> H2O + Fumarate  (cytosol)
   Genes: MBUR_RS01275

2. isocitrate hydro-lyase (cis-aconitate-forming), EC 4.2.1.3
   Isocitrate <=> H2O + cis-Aconitate  (cytosol)
   Genes: MBUR_RS01605

3. citrate hydro-lyase (cis-aconitate-forming), EC 4.2.1.3, 4.2.1.4
   Citrate <=> H2O + cis-Aconitate  (cytosol)
   Genes: MBUR_RS01605

4. Succinate:CoA ligase (ADP-forming), EC 6.2.1.5
   ATP + CoA + Succinate => ADP + Phosphate + Succinyl-CoA  (cytosol)

Subsystem: Citrate cycle (TCA cycle)